Organism: Sphingopyxis panaciterrulae. Proteins placed by automatic annotation (unreviewed entries).

Sub-pathway: L-kynurenine from L-tryptophan
Step 1 of 2: tryptophan 2,3-dioxygenase (EC 1.13.11.11). Genes: kynA (FHR21_001473, A0A7W9B5A2)
  L-tryptophan + O2 = N-formyl-L-kynurenine [RHEA:24536]
Step 2 of 2: arylformamidase (EC 3.5.1.9). Genes: kynB (FHR21_001472, A0A7W9B4K6)
  N-formyl-L-kynurenine + H2O = L-kynurenine + formate + H(+) [RHEA:13009]

Pathway: L-tryptophan degradation via kynurenine pathway (amino-acid degradation) in Sphingopyxis panaciterrulae.
